Organism: Panicum virgatum
Source: PlantRegMap (part 7 of 15)

Genes with the motif in their promoter, continued:
Pavir.8KG298200, Pavir.7NG127200, Pavir.2KG476800, Pavir.1NG544200, Pavir.4KG274600, Pavir.5KG167300, Pavir.3NG060300, Pavir.3NG252100, Pavir.2KG435300, Pavir.J199600, Pavir.9NG611400, Pavir.9KG071400, Pavir.6KG110100, Pavir.6KG355300, Pavir.6NG291900, Pavir.2KG135400, Pavir.5KG125400, Pavir.1KG185800, Pavir.2NG433000, Pavir.2NG372900, Pavir.3NG305900, Pavir.4NG079300, Pavir.8NG304900, Pavir.7KG189300, Pavir.9KG056300,
Pavir.1NG287800, Pavir.5NG564400, Pavir.1NG147100, Pavir.9NG349300, Pavir.3KG139700, Pavir.J569200, Pavir.4NG005600, Pavir.2KG377200, Pavir.7NG291400, Pavir.2NG649300, Pavir.5NG304800, Pavir.9NG778300, Pavir.6KG082300, Pavir.4KG365600, Pavir.9NG778700, Pavir.6KG201600, Pavir.7KG249500, Pavir.5NG433900, Pavir.5NG469700, Pavir.9NG278600, Pavir.J107600, Pavir.3KG549600, Pavir.1KG377500, Pavir.1NG350900, Pavir.6KG321100,
Pavir.3NG202700, Pavir.1KG432500, Pavir.5KG763000, Pavir.2KG162000, Pavir.7KG048200, Pavir.5NG161700, Pavir.8KG035100, Pavir.2NG271800, Pavir.1NG559100, Pavir.2KG053900, Pavir.1KG224200, Pavir.8KG356900, Pavir.9NG228800, Pavir.4KG330000, Pavir.2NG372800, Pavir.9NG756600, Pavir.4NG268700, Pavir.4KG204300, Pavir.4NG316000, Pavir.2NG347700, Pavir.6KG292000, Pavir.2KG261100, Pavir.7NG396100, Pavir.4KG153800, Pavir.J202100,
Pavir.9NG607700, Pavir.1KG036200, Pavir.2KG248900, Pavir.9NG465800, Pavir.J360100, Pavir.1KG416100, Pavir.9NG012400, Pavir.6NG239300, Pavir.2KG243100, Pavir.2NG429400, Pavir.2NG149300, Pavir.9KG108900, Pavir.8KG080200, Pavir.5KG170400, Pavir.5KG564800, Pavir.5NG138800, Pavir.7KG014000, Pavir.1NG439700, Pavir.4NG275300, Pavir.8NG319200, Pavir.6NG296800, Pavir.5NG532700, Pavir.1NG264100, Pavir.2KG322800, Pavir.5KG491000,
Pavir.7NG192800, Pavir.5NG120300, Pavir.4KG222600, Pavir.9KG602100, Pavir.3KG574400, Pavir.3KG531000, Pavir.1NG235600, Pavir.9KG411500, Pavir.2NG355700, Pavir.7KG098000, Pavir.9KG408100, Pavir.9KG016300, Pavir.6NG085300, Pavir.3KG515000, Pavir.2KG169800, Pavir.5KG711400, Pavir.2NG094400, Pavir.3NG112400, Pavir.7NG147100, Pavir.3KG156000, Pavir.6KG109100, Pavir.1KG356000, Pavir.2KG134600, Pavir.2KG123300, Pavir.2NG006800,
Pavir.5NG551100, Pavir.6KG074100, Pavir.4NG059100, Pavir.5KG071400, Pavir.5KG074700, Pavir.5NG214600, Pavir.2NG548900, Pavir.3NG190000, Pavir.6NG318800, Pavir.5NG216700, Pavir.6KG134600, Pavir.9NG721200, Pavir.5KG134900, Pavir.1KG185900, Pavir.9KG335800, Pavir.2NG111700, Pavir.7NG019300, Pavir.1KG377300, Pavir.4KG179200, Pavir.9KG442700, Pavir.3KG062700, Pavir.3KG542900, Pavir.3KG126600, Pavir.2KG079900, Pavir.9NG760300,
Pavir.7KG293300, Pavir.1NG057600, Pavir.3KG138000, Pavir.9KG140200, Pavir.3NG059600, Pavir.2KG347100, Pavir.2KG382200, Pavir.5NG462500, Pavir.9KG290600, Pavir.5KG588400, Pavir.3KG129000, Pavir.1KG184500, Pavir.5KG663500, Pavir.6KG309800, Pavir.7KG104400, Pavir.4NG325000, Pavir.8NG041700, Pavir.1NG218100, Pavir.9NG574900, Pavir.9NG047100, Pavir.9KG042400, Pavir.6KG401900, Pavir.1NG351400, Pavir.7NG171400, Pavir.6KG107200,
Pavir.9KG545400, Pavir.1KG130800, Pavir.5NG390300, Pavir.2NG244800, Pavir.2KG112100, Pavir.2NG149200, Pavir.9NG410600, Pavir.4KG392200, Pavir.8NG014800, Pavir.9KG527000, Pavir.5KG656800, Pavir.1KG105900, Pavir.3KG352900, Pavir.4NG030500, Pavir.9KG359100, Pavir.5NG112100, Pavir.6NG226100, Pavir.5KG030800, Pavir.9KG137400, Pavir.J096800, Pavir.J679400, Pavir.1NG304300, Pavir.6NG300000, Pavir.5KG325000, Pavir.1NG033500,
Pavir.8KG252700, Pavir.8NG115600, Pavir.3KG461800, Pavir.4KG158900, Pavir.J269600, Pavir.2KG572100, Pavir.1NG062900, Pavir.5KG675300, Pavir.J286100, Pavir.1NG419600, Pavir.9NG853300, Pavir.9KG299700, Pavir.6KG409500, Pavir.5KG289800, Pavir.6KG394800, Pavir.8KG288700, Pavir.5KG097400, Pavir.1NG006800, Pavir.1NG030400, Pavir.1NG312100, Pavir.7KG079500, Pavir.9NG714400, Pavir.6KG280400, Pavir.2KG265000, Pavir.4KG261200,
Pavir.9NG691800, Pavir.2KG491100, Pavir.2NG448900, Pavir.5NG552800, Pavir.8NG201900, Pavir.9KG159600, Pavir.1NG519800, Pavir.5KG675000, Pavir.2KG521600, Pavir.9NG013500, Pavir.8KG244700, Pavir.9NG471100, Pavir.6KG196400, Pavir.J284100, Pavir.9NG341500, Pavir.6NG324500, Pavir.2NG261800, Pavir.3NG121300, Pavir.J187800, Pavir.9NG502600, Pavir.1NG191000, Pavir.5NG105700, Pavir.7NG348400, Pavir.5NG477800, Pavir.3KG062600,
Pavir.J181000, Pavir.2KG462500, Pavir.4KG407700, Pavir.J761400, Pavir.7KG405700, Pavir.J455200, Pavir.4KG051500, Pavir.J079600, Pavir.1KG308800, Pavir.J527800, Pavir.J048200, Pavir.7NG423500, Pavir.3KG411300, Pavir.2KG578900, Pavir.1KG321000, Pavir.7NG117900, Pavir.7NG107100, Pavir.9NG816600, Pavir.5KG315000, Pavir.5NG237100, Pavir.7NG359200, Pavir.5NG132200, Pavir.J218400, Pavir.2KG557500, Pavir.1KG494000,
Pavir.1KG482700, Pavir.3KG392100, Pavir.2NG295500, Pavir.1KG387900, Pavir.3KG338200, Pavir.4NG276700, Pavir.5KG750800, Pavir.8NG099700, Pavir.9KG019600, Pavir.5KG027600, Pavir.J716600, Pavir.6NG001100, Pavir.2KG310200, Pavir.9KG263600, Pavir.9KG070200, Pavir.3NG116800, Pavir.4KG196400, Pavir.5NG179400, Pavir.6NG104000, Pavir.1KG557200, Pavir.6KG205100, Pavir.5KG246800, Pavir.1NG079200, Pavir.J560600, Pavir.5KG013500,
Pavir.9KG361300, Pavir.2KG151200, Pavir.5KG014600, Pavir.8NG143400, Pavir.2NG486000, Pavir.9NG049800, Pavir.8KG366100, Pavir.1KG192700, Pavir.9NG571300, Pavir.8KG264900, Pavir.9NG652900, Pavir.3KG397700, Pavir.3KG575900, Pavir.5NG098800, Pavir.4NG157600, Pavir.3KG021300, Pavir.1NG426400, Pavir.5KG276000, Pavir.8NG020100, Pavir.1NG343900, Pavir.7KG026400, Pavir.2NG048500, Pavir.7KG198600, Pavir.9NG284200, Pavir.9KG013900,
Pavir.2NG276600, Pavir.2KG574700, Pavir.1KG055000, Pavir.J287400, Pavir.5NG556200, Pavir.1KG432800, Pavir.6KG163100, Pavir.7KG325200, Pavir.3KG474800, Pavir.6NG233200, Pavir.5KG301000, Pavir.8KG144100, Pavir.9KG122500, Pavir.1NG300600, Pavir.7NG195400, Pavir.2KG466400, Pavir.4KG285100, Pavir.3KG002900, Pavir.9NG032200, Pavir.9NG412100, Pavir.8KG180400, Pavir.2KG259100, Pavir.4KG094800, Pavir.J105100, Pavir.6NG028400,
Pavir.9NG748500, Pavir.7KG354000, Pavir.9NG086600, Pavir.2NG115500, Pavir.5NG446600, Pavir.9KG613100, Pavir.2NG496400, Pavir.9KG625800, Pavir.1KG040700, Pavir.2NG636500, Pavir.7KG253900, Pavir.4KG118800, Pavir.2KG107000, Pavir.8NG331900, Pavir.3KG168300, Pavir.3NG186100, Pavir.1NG458800, Pavir.1KG126100, Pavir.1KG012600, Pavir.3NG226800, Pavir.7KG295900, Pavir.1KG142300, Pavir.7KG012600, Pavir.9NG151300, Pavir.4NG155500,
Pavir.9NG834000, Pavir.6NG120900, Pavir.1NG553300, Pavir.9KG245100, Pavir.3KG399700, Pavir.3KG481000, Pavir.2NG564100, Pavir.J287800, Pavir.2KG066700, Pavir.8NG198900, Pavir.9KG316200, Pavir.J034600, Pavir.9KG478900, Pavir.2KG576900, Pavir.8KG362600, Pavir.9KG137100, Pavir.9KG574500, Pavir.4NG078600, Pavir.1NG338600, Pavir.J329000, Pavir.2KG191600, Pavir.5KG621400, Pavir.5KG710500, Pavir.5NG465400, Pavir.2KG576400,
Pavir.7KG205400, Pavir.2NG077100, Pavir.1NG377400, Pavir.7NG278500, Pavir.2NG452900, Pavir.3KG079900, Pavir.4NG086300, Pavir.5KG740000, Pavir.2NG395900, Pavir.2NG089800, Pavir.6KG299000, Pavir.6NG066700, Pavir.2NG346700, Pavir.2KG594300, Pavir.9KG359500, Pavir.9KG624400, Pavir.2KG366000, Pavir.2NG473800, Pavir.9KG375400, Pavir.9KG622700, Pavir.9NG227600, Pavir.8NG135400, Pavir.1KG523700, Pavir.9KG433700, Pavir.2KG545800,
Pavir.1NG537900, Pavir.1KG007200, Pavir.4KG224600, Pavir.6KG083000, Pavir.4NG204000, Pavir.2NG477600, Pavir.9NG446400, Pavir.6NG143600, Pavir.1KG309800, Pavir.5NG171600, Pavir.4NG276200, Pavir.6NG033000, Pavir.4NG217600, Pavir.5KG327300, Pavir.4KG001100, Pavir.2KG452900, Pavir.8NG174400, Pavir.7NG383400, Pavir.9NG132500, Pavir.1KG467000, Pavir.J630700, Pavir.2NG644000, Pavir.6NG242000, Pavir.8KG235100, Pavir.9NG574300,
Pavir.1KG327900, Pavir.5NG434300, Pavir.7NG299900, Pavir.9KG208900, Pavir.5NG093100, Pavir.9KG515800, Pavir.8NG339000, Pavir.8NG197800, Pavir.2NG492400, Pavir.1NG068300, Pavir.3NG225900, Pavir.1NG315400, Pavir.J205000, Pavir.1NG316400, Pavir.9NG391200, Pavir.J487200, Pavir.4NG011200, Pavir.J654300, Pavir.9NG092200, Pavir.4KG202700, Pavir.J031300, Pavir.J724100, Pavir.4NG204600, Pavir.2KG281900, Pavir.8NG348900,
Pavir.6KG065700, Pavir.J165800, Pavir.1NG032000, Pavir.2KG001000, Pavir.8KG285200, Pavir.9NG322000, Pavir.3KG288900, Pavir.9NG619300, Pavir.6NG112800, Pavir.9NG730300, Pavir.5KG588200, Pavir.9KG099200, Pavir.9NG835900, Pavir.7KG038000, Pavir.6KG109900, Pavir.J369100, Pavir.9NG346400, Pavir.7NG199100, Pavir.1KG368400, Pavir.9NG553000, Pavir.5NG617500, Pavir.1KG341300, Pavir.1NG337000, Pavir.2KG485200, Pavir.2KG420300,
Pavir.9KG273700, Pavir.J578000, Pavir.1KG402200, Pavir.3NG257100, Pavir.6NG211400, Pavir.4NG236700, Pavir.2NG336200, Pavir.6KG118000, Pavir.9KG468600, Pavir.J526200, Pavir.7NG026000, Pavir.7KG268300, Pavir.6KG068000, Pavir.1KG529000, Pavir.1NG131700, Pavir.1NG182800, Pavir.7NG190800, Pavir.1NG412100, Pavir.5KG185900, Pavir.6NG250300, Pavir.9KG291000, Pavir.8KG370300, Pavir.5KG467500, Pavir.2NG640600, Pavir.2NG499200,
Pavir.7NG020000, Pavir.3KG349300, Pavir.6KG278000, Pavir.9NG476300, Pavir.9NG841600, Pavir.6NG321100, Pavir.7KG182000, Pavir.5KG321400, Pavir.J173600, Pavir.2KG198700, Pavir.8KG053300, Pavir.7NG076800, Pavir.J643600, Pavir.2NG033600, Pavir.2NG351700, Pavir.6NG008300, Pavir.5NG249000, Pavir.2NG264900, Pavir.2NG422000, Pavir.1KG342000, Pavir.2NG282100, Pavir.4KG254000, Pavir.2KG098900, Pavir.J528800, Pavir.8NG223900,
Pavir.4KG014500, Pavir.8KG217000, Pavir.9KG428000, Pavir.1KG066600, Pavir.4NG338600, Pavir.3KG525300, Pavir.4KG275300, Pavir.7KG408800, Pavir.9NG030200, Pavir.6NG126700, Pavir.9KG258400, Pavir.3KG012900, Pavir.2KG101900, Pavir.5KG034000, Pavir.J363000, Pavir.1KG358900, Pavir.4NG296200, Pavir.J778400, Pavir.7NG214100, Pavir.J690000, Pavir.2NG597600, Pavir.1NG507800, Pavir.7NG235400, Pavir.5KG510400, Pavir.J127300,
Pavir.7NG351200, Pavir.7KG049300, Pavir.5NG459800, Pavir.6KG382900, Pavir.5NG289900, Pavir.5KG274700, Pavir.9NG603500, Pavir.9NG350300, Pavir.9KG613600, Pavir.4NG329400, Pavir.2NG595200, Pavir.3KG524500, Pavir.3NG074300, Pavir.2KG121400, Pavir.1KG039300, Pavir.J518100, Pavir.1KG190700, Pavir.3NG203500, Pavir.9KG276900, Pavir.9KG262300, Pavir.8NG342100, Pavir.9KG418000, Pavir.2KG251400, Pavir.7KG074800, Pavir.4NG068100,
Pavir.2KG511000, Pavir.7NG082800, Pavir.9NG403100, Pavir.9KG423700, Pavir.6KG371100, Pavir.2NG198500, Pavir.6NG034000, Pavir.8NG322800, Pavir.6NG314100, Pavir.8NG120900, Pavir.3KG493200, Pavir.8NG066600, Pavir.5NG037900, Pavir.2NG597700, Pavir.8KG192700, Pavir.3KG177000, Pavir.J345500, Pavir.3NG108100, Pavir.8NG281700, Pavir.9NG761700, Pavir.5NG562300, Pavir.8KG397800, Pavir.9NG637300, Pavir.7KG008500, Pavir.5KG617300,
Pavir.9KG511800, Pavir.J553900, Pavir.7NG421200, Pavir.2KG278200, Pavir.J532900, Pavir.2NG437600, Pavir.4KG225500, Pavir.9KG198500, Pavir.1NG550300, Pavir.7NG154600, Pavir.3KG103900, Pavir.2KG479700, Pavir.3KG190300, Pavir.5KG286500, Pavir.1NG492700, Pavir.5KG075000, Pavir.J109700, Pavir.9NG359700, Pavir.5NG648600, Pavir.4KG297600, Pavir.5KG017900, Pavir.3KG402900, Pavir.1NG284400, Pavir.8KG358400, Pavir.9NG763200,
Pavir.J166500, Pavir.1KG513100, Pavir.7KG310900, Pavir.2NG455900, Pavir.2KG402500, Pavir.9KG047300, Pavir.7NG392000, Pavir.3KG356600, Pavir.9NG044300, Pavir.4KG304900, Pavir.6NG356000, Pavir.7KG428000, Pavir.4NG151800, Pavir.8KG033500, Pavir.5KG316800, Pavir.4KG063700, Pavir.1KG247000, Pavir.4NG241100, Pavir.3KG248100, Pavir.6NG015300, Pavir.2KG009900, Pavir.9NG729900, Pavir.6KG281800, Pavir.5NG590900, Pavir.8NG240000,
Pavir.5NG601400, Pavir.8KG140100, Pavir.9NG107400, Pavir.4KG003000, Pavir.5NG036300, Pavir.7NG225200, Pavir.4NG258700, Pavir.8NG216700, Pavir.1KG506100, Pavir.8NG155900, Pavir.5KG125500, Pavir.3KG443800, Pavir.3KG325300, Pavir.3KG105600, Pavir.8NG007100, Pavir.9KG508200, Pavir.9NG281100, Pavir.2NG159600, Pavir.3NG209100, Pavir.1KG262400, Pavir.J353700, Pavir.6KG335500, Pavir.5KG083000, Pavir.5KG589100, Pavir.6KG001200,
Pavir.5KG172300, Pavir.4KG113000, Pavir.1NG195000, Pavir.1NG475000, Pavir.6NG114000, Pavir.4KG052400, Pavir.J417300, Pavir.1NG111700, Pavir.6NG236400, Pavir.6KG111200, Pavir.4KG108000, Pavir.5KG773600, Pavir.1KG156800, Pavir.2NG433100, Pavir.3NG085300, Pavir.2NG080100, Pavir.J032100, Pavir.2NG323600, Pavir.2NG376200, Pavir.9NG608100, Pavir.7NG039200, Pavir.8KG084100, Pavir.5NG191500, Pavir.9NG132900, Pavir.6KG187100,
Pavir.7NG404800, Pavir.J603600, Pavir.7NG331100, Pavir.8KG358100, Pavir.2NG439800, Pavir.9NG652500, Pavir.9NG200700, Pavir.4KG031800, Pavir.6KG102100, Pavir.J179500, Pavir.7NG413800, Pavir.5KG201600, Pavir.1NG081800, Pavir.3NG076500, Pavir.4NG076900, Pavir.5NG159500, Pavir.9NG348600, Pavir.5KG531100, Pavir.J775000, Pavir.7NG170500, Pavir.J267600, Pavir.3KG281800, Pavir.9KG292900, Pavir.9KG618000, Pavir.6KG276900,
Pavir.9KG293600, Pavir.9NG015800, Pavir.7NG080600, Pavir.2KG279700, Pavir.J521000, Pavir.9KG251400, Pavir.9NG518300, Pavir.7NG112000, Pavir.6NG365200, Pavir.1KG095500, Pavir.2KG319200, Pavir.9NG539800, Pavir.6NG172900, Pavir.J336100, Pavir.8NG316500, Pavir.5KG378800, Pavir.6NG136400, Pavir.7NG436500, Pavir.6NG222000, Pavir.1KG545900, Pavir.9NG119100, Pavir.9KG456600, Pavir.9NG067100, Pavir.5KG682100, Pavir.6KG134100,
Pavir.2NG284100, Pavir.4NG006100, Pavir.5KG433000, Pavir.4NG113700, Pavir.9NG641700, Pavir.3KG292600, Pavir.2KG237500, Pavir.9NG247400, Pavir.1KG035300, Pavir.3NG155300, Pavir.2NG189700, Pavir.2KG250700, Pavir.5NG528100, Pavir.3NG044900, Pavir.4NG244400, Pavir.1KG103500, Pavir.7NG233700, Pavir.2NG632300, Pavir.1KG350100, Pavir.2KG171100, Pavir.9KG597200, Pavir.1KG218600, Pavir.5KG054100, Pavir.7NG447200, Pavir.2KG043800,
Pavir.3KG101000, Pavir.4NG085700, Pavir.1KG057500, Pavir.6KG247600, Pavir.J225500, Pavir.6NG221500, Pavir.5NG476900, Pavir.1KG022400, Pavir.6KG331700, Pavir.3NG287500, Pavir.7KG124100, Pavir.6NG320200, Pavir.2NG424900, Pavir.J021200, Pavir.5KG614800, Pavir.2KG114300, Pavir.5KG058400, Pavir.8NG251700, Pavir.5NG029700, Pavir.9NG130400, Pavir.7KG297200, Pavir.J057100, Pavir.2NG166400, Pavir.9NG655400, Pavir.9NG078900,
Pavir.6NG155800, Pavir.3KG543600, Pavir.3KG319700, Pavir.7NG284900, Pavir.5KG251000, Pavir.9KG413100, Pavir.8KG027900, Pavir.J480900, Pavir.1NG242700, Pavir.7KG190700, Pavir.2KG561700, Pavir.3KG295700, Pavir.4NG192500, Pavir.5NG345800, Pavir.9NG618600, Pavir.3KG200500, Pavir.7NG426600, Pavir.J145300, Pavir.9KG293900, Pavir.2NG432900, Pavir.4NG143400, Pavir.2KG364500, Pavir.J516300, Pavir.9NG011500, Pavir.5NG414600,
Pavir.1NG560300, Pavir.5KG428500, Pavir.4NG194900, Pavir.J287000, Pavir.1KG065500, Pavir.5NG014100, Pavir.7KG346100, Pavir.3KG156800, Pavir.5NG437400, Pavir.4KG228500, Pavir.3NG200900, Pavir.8NG326700, Pavir.4NG132500, Pavir.8KG010100, Pavir.4KG316400, Pavir.2KG579000, Pavir.3KG093700, Pavir.8NG041900, Pavir.6KG364000, Pavir.1NG261100, Pavir.9NG042900, Pavir.9NG316500, Pavir.9KG168200, Pavir.1NG432100, Pavir.J387300,
Pavir.9KG015700, Pavir.9KG498800, Pavir.9KG565300, Pavir.1KG294100, Pavir.7NG053400, Pavir.2NG548800, Pavir.7KG391500, Pavir.9KG497400, Pavir.J605000, Pavir.7KG410900, Pavir.1NG311700, Pavir.8KG193200, Pavir.5NG114000, Pavir.4KG245300, Pavir.6KG197400, Pavir.J266200, Pavir.3KG135200, Pavir.5KG464400, Pavir.4NG292400, Pavir.5KG253000, Pavir.6KG344100, Pavir.8NG050300, Pavir.7NG283600, Pavir.5KG741600, Pavir.9NG466000,
Pavir.2NG142300, Pavir.5KG274600, Pavir.1KG439200, Pavir.2NG363600, Pavir.8NG044300, Pavir.9KG510500, Pavir.1KG429600, Pavir.2KG297900, Pavir.5NG452700, Pavir.9KG048000, Pavir.9NG036500, Pavir.5NG510600, Pavir.5KG362500, Pavir.3KG408300, Pavir.2NG554200, Pavir.2KG325700, Pavir.7KG220800, Pavir.7KG069800, Pavir.2NG537200, Pavir.7NG137500, Pavir.4KG324300, Pavir.7NG266600, Pavir.4NG166700, Pavir.3KG443700, Pavir.J236900,
Pavir.2KG357000, Pavir.8KG185200, Pavir.2KG384600, Pavir.4NG003500, Pavir.5NG596300, Pavir.5NG112200, Pavir.3KG529300, Pavir.5KG592500, Pavir.9KG519100, Pavir.5KG186000, Pavir.6NG151000, Pavir.7NG275100, Pavir.8KG092600, Pavir.2KG528900, Pavir.2KG531300, Pavir.1KG523500, Pavir.5KG138100, Pavir.7KG416100, Pavir.9KG063300, Pavir.3KG029300, Pavir.9NG254400, Pavir.6KG107300, Pavir.6NG178600, Pavir.1NG404700, Pavir.7KG158500,
Pavir.3KG535500, Pavir.9KG183700, Pavir.J155500, Pavir.J445900, Pavir.5KG731700, Pavir.3KG293200, Pavir.3KG485200, Pavir.7NG102700, Pavir.4KG365100, Pavir.9NG564900, Pavir.3KG144200, Pavir.J478800, Pavir.7NG111000, Pavir.J564500, Pavir.9NG196000, Pavir.1KG411700, Pavir.7NG445400, Pavir.3KG404300, Pavir.6NG061500, Pavir.9NG081600, Pavir.9KG415800, Pavir.8NG063300, Pavir.9KG316100, Pavir.7KG266800, Pavir.1KG211500,
Pavir.9KG439000, Pavir.4KG222500, Pavir.3KG393700, Pavir.5NG490900, Pavir.3KG307600, Pavir.9NG055000, Pavir.5KG539900, Pavir.2KG137000, Pavir.7NG363500, Pavir.5KG635000, Pavir.2NG283800, Pavir.5KG715000, Pavir.1NG224500, Pavir.3NG090000, Pavir.5KG228000, Pavir.5KG182100, Pavir.2NG199400, Pavir.9KG653500, Pavir.2KG437000, Pavir.1KG284300, Pavir.7NG171000, Pavir.3KG210800, Pavir.9NG645400, Pavir.4NG058800, Pavir.8KG031500,
Pavir.2KG156800, Pavir.2NG394500, Pavir.2NG631200, Pavir.9KG386500, Pavir.4KG139700, Pavir.5KG598600, Pavir.J197300, Pavir.9KG148500, Pavir.1KG496700, Pavir.7NG165600, Pavir.3NG131400, Pavir.6NG041400, Pavir.9NG290000, Pavir.J302000, Pavir.J650300, Pavir.7NG187800, Pavir.3NG110000, Pavir.2KG263400, Pavir.1KG481000, Pavir.1NG027000, Pavir.2KG280800, Pavir.3KG128500, Pavir.1KG031600, Pavir.3KG075100, Pavir.9NG787900,
Pavir.J286600, Pavir.2KG008600, Pavir.J527700, Pavir.2NG605000, Pavir.6KG361400, Pavir.9KG157400, Pavir.9NG818600, Pavir.9KG107200, Pavir.2NG480100, Pavir.2KG481800, Pavir.9NG196500, Pavir.1KG344900, Pavir.4NG109400, Pavir.9NG181600, Pavir.1KG117300, Pavir.6KG377400, Pavir.9NG063500, Pavir.8NG181800, Pavir.1KG319800, Pavir.8NG013700, Pavir.1KG451900, Pavir.9KG575200, Pavir.4NG269100, Pavir.2KG124500, Pavir.8NG148400,
Pavir.2NG553200, Pavir.4NG037300, Pavir.4NG073900, Pavir.5NG624200, Pavir.8KG263200, Pavir.9KG399400, Pavir.2KG364700, Pavir.9NG034500, Pavir.1KG122700, Pavir.3KG424600, Pavir.5NG281600, Pavir.5KG466400, Pavir.9KG437000, Pavir.2NG187400, Pavir.7NG294100, Pavir.J760100, Pavir.6KG294600, Pavir.6NG317600, Pavir.7KG087500, Pavir.3NG105000, Pavir.1NG107700, Pavir.3NG048100, Pavir.1KG546400, Pavir.1KG313400, Pavir.5KG534500,
Pavir.4KG152600, Pavir.7NG410800, Pavir.J079300, Pavir.9KG202700, Pavir.6KG322000, Pavir.6NG194700, Pavir.J688300, Pavir.4KG185800, Pavir.4KG340100, Pavir.6NG291500, Pavir.5KG356700, Pavir.9NG373500, Pavir.2KG423300, Pavir.5KG699500, Pavir.1KG310000, Pavir.1NG230000, Pavir.3KG281000, Pavir.2KG301800, Pavir.9NG790200, Pavir.4KG071100, Pavir.6KG249900, Pavir.6NG331300, Pavir.8NG336800, Pavir.8KG377400, Pavir.1NG484300,
Pavir.2NG622700, Pavir.J488000, Pavir.2KG125700, Pavir.5KG333800, Pavir.3NG313600, Pavir.9NG195400, Pavir.2KG244000, Pavir.9NG197600, Pavir.2NG164600, Pavir.6NG300900, Pavir.4KG201700, Pavir.7KG060800, Pavir.J702100, Pavir.9KG326300, Pavir.J048600, Pavir.6NG078900, Pavir.6KG197700, Pavir.6NG193500, Pavir.9NG165800, Pavir.J214200, Pavir.6KG148900, Pavir.2KG429300, Pavir.2KG109800, Pavir.9NG194400, Pavir.3KG546600,
Pavir.5KG166600, Pavir.1NG414100, Pavir.3KG389900, Pavir.7KG063900, Pavir.3KG185700, Pavir.9NG117600, Pavir.5KG155600, Pavir.5KG722600, Pavir.7NG296100, Pavir.5KG440500, Pavir.8NG010300, Pavir.5NG312300, Pavir.5NG593300, Pavir.1KG005200, Pavir.6NG311700, Pavir.7KG121400, Pavir.1KG044400, Pavir.6NG150800, Pavir.9KG282100, Pavir.6NG087200, Pavir.5KG269700, Pavir.5NG357700, Pavir.2NG296100, Pavir.1KG133300, Pavir.3KG233200,
Pavir.6NG164500, Pavir.9NG371300, Pavir.4NG308600, Pavir.3NG272700, Pavir.8KG271400, Pavir.3KG001600, Pavir.6NG073400, Pavir.1KG400600, Pavir.2KG546800, Pavir.2KG410900, Pavir.5NG537400, Pavir.4KG070200, Pavir.2NG645500, Pavir.1NG022100, Pavir.1NG095900, Pavir.7KG314600, Pavir.5KG463400, Pavir.6KG036000, Pavir.6NG328300, Pavir.9KG574200, Pavir.4KG117800, Pavir.8KG378300, Pavir.1KG338900, Pavir.4KG062100, Pavir.7NG336300,
Pavir.5KG574700, Pavir.J520100, Pavir.9NG228300, Pavir.1KG481800, Pavir.6NG117600, Pavir.2NG375900, Pavir.J303000, Pavir.5NG454900, Pavir.6KG011600, Pavir.3NG298500, Pavir.3NG016800, Pavir.5NG315500, Pavir.8KG050500, Pavir.2KG385700, Pavir.7NG271900, Pavir.2KG007500, Pavir.4NG240900, Pavir.5KG505200, Pavir.8KG006300, Pavir.6NG135300, Pavir.8KG025300, Pavir.3KG210700, Pavir.5KG129600, Pavir.1NG204000, Pavir.1NG266900,
Pavir.7NG336900, Pavir.5NG186400, Pavir.7KG008200, Pavir.1KG272700, Pavir.9NG001900, Pavir.J691800, Pavir.5KG556400, Pavir.2KG444100, Pavir.5KG613500, Pavir.6NG251200, Pavir.9NG377200, Pavir.8KG381700, Pavir.5NG593500, Pavir.2KG143300, Pavir.5KG153300, Pavir.8NG165000, Pavir.J752700, Pavir.2NG133900, Pavir.4KG241600, Pavir.6NG299600, Pavir.2NG572800, Pavir.1KG138600, Pavir.3KG209100, Pavir.5KG139700, Pavir.J697900,
Pavir.5KG046200, Pavir.7NG126800, Pavir.J429300, Pavir.5KG096300, Pavir.8KG182600, Pavir.3KG204600, Pavir.9NG172600, Pavir.2NG473200, Pavir.8NG115700, Pavir.5NG259400, Pavir.6KG150800, Pavir.6NG299000, Pavir.6KG060100, Pavir.9KG455800, Pavir.7KG327800, Pavir.1NG381500, Pavir.1KG078700, Pavir.7NG024400, Pavir.5NG237400, Pavir.9KG030000, Pavir.5KG645300, Pavir.J389900, Pavir.9KG222200, Pavir.5NG321900, Pavir.2KG394900,
Pavir.1NG434100, Pavir.4KG183800, Pavir.J416800, Pavir.5NG246200, Pavir.3KG356100, Pavir.5NG293000, Pavir.9NG825300, Pavir.7KG070300, Pavir.J168200, Pavir.5KG570700, Pavir.5NG067500, Pavir.4KG343500, Pavir.8KG386000, Pavir.1KG193300, Pavir.7NG437400, Pavir.9NG089700, Pavir.J337600, Pavir.9KG198600, Pavir.3KG394000, Pavir.1NG139600, Pavir.9KG171300, Pavir.9NG268400, Pavir.6KG097700, Pavir.6NG171500, Pavir.9NG144500,
Pavir.7KG137100, Pavir.4KG375100, Pavir.5KG710300, Pavir.3KG471100, Pavir.9KG408300, Pavir.2KG450700, Pavir.2KG161500, Pavir.6NG138400, Pavir.3NG293900, Pavir.J087300, Pavir.8KG031800, Pavir.4KG267700, Pavir.J485500, Pavir.5NG288800, Pavir.3KG446400, Pavir.6NG019200, Pavir.6KG144100, Pavir.6NG203200, Pavir.5KG116200, Pavir.7NG443100, Pavir.J022400, Pavir.6NG122900, Pavir.5NG500200, Pavir.J052700, Pavir.1NG101700,
Pavir.3NG253800, Pavir.J314700, Pavir.6KG153800, Pavir.9NG480100, Pavir.3NG222000, Pavir.5NG000300, Pavir.J485400, Pavir.5NG155500, Pavir.9NG420800, Pavir.7KG175400, Pavir.3KG055600, Pavir.7NG397000, Pavir.J140600, Pavir.3NG031700, Pavir.4NG133700, Pavir.2KG559200, Pavir.2KG040100, Pavir.5KG265500, Pavir.1KG002800, Pavir.3KG154500, Pavir.8NG322600, Pavir.5NG151600, Pavir.6NG093400, Pavir.5KG589600, Pavir.7KG109700,
Pavir.J766700, Pavir.2KG371400, Pavir.9NG775200, Pavir.1KG366900, Pavir.6KG219800, Pavir.3KG371100, Pavir.3KG514800, Pavir.8KG364800, Pavir.8KG145300, Pavir.8KG095200, Pavir.3KG063400, Pavir.2KG165000, Pavir.9KG227400, Pavir.J337200, Pavir.2KG386600, Pavir.3KG384700, Pavir.6KG206200, Pavir.9NG616900, Pavir.4NG099300, Pavir.9KG138300, Pavir.5NG201000, Pavir.5KG589700, Pavir.6NG358300, Pavir.2KG558300, Pavir.9KG397800,
Pavir.7NG315800, Pavir.1NG196700, Pavir.9NG082000, Pavir.2KG269400, Pavir.7NG323800, Pavir.2NG554700, Pavir.2KG029600, Pavir.2NG275800, Pavir.3NG281200, Pavir.5KG400000, Pavir.5KG309200, Pavir.9KG576700, Pavir.9KG151800, Pavir.3KG468800, Pavir.3KG258800, Pavir.5KG557700, Pavir.4KG100800, Pavir.6NG211300, Pavir.4NG261400, Pavir.8NG242800, Pavir.2NG134100, Pavir.6KG057500, Pavir.3KG050100, Pavir.2NG136000, Pavir.7KG011700,
Pavir.3NG319300, Pavir.5NG644900, Pavir.5KG266200, Pavir.2NG556900, Pavir.2KG408100, Pavir.5NG364400, Pavir.J354000, Pavir.7NG178000, Pavir.4KG307000, Pavir.8NG135900, Pavir.5KG583200, Pavir.9KG302800, Pavir.2NG439500, Pavir.3KG079200, Pavir.4KG252000, Pavir.6KG143600, Pavir.9NG406200, Pavir.J244600, Pavir.6NG290400, Pavir.9KG396600, Pavir.5NG490700, Pavir.9NG742200, Pavir.3KG172900, Pavir.2NG504400, Pavir.2NG164700,
Pavir.2KG596500, Pavir.8NG024300, Pavir.3KG412400, Pavir.8KG304100, Pavir.2NG278400, Pavir.4NG038300, Pavir.5NG516300, Pavir.9KG508500, Pavir.9NG654600, Pavir.9KG056400, Pavir.6NG211000, Pavir.3KG059800, Pavir.3NG300600, Pavir.6NG173000, Pavir.6KG370600, Pavir.1KG538900, Pavir.3NG248100, Pavir.9KG225400, Pavir.2KG547700, Pavir.8NG201100, Pavir.2KG217500, Pavir.4NG256100, Pavir.5KG058800, Pavir.5NG197600, Pavir.1NG185200,
Pavir.5KG595800, Pavir.1NG259400, Pavir.1NG106000, Pavir.3NG088900, Pavir.9NG535800, Pavir.8NG301900, Pavir.9NG432000, Pavir.1NG274000, Pavir.7NG381800, Pavir.8KG205800, Pavir.J486400, Pavir.4NG144100, Pavir.5KG562800, Pavir.6KG147700, Pavir.4NG216700, Pavir.9NG743500, Pavir.2NG323100, Pavir.1NG036400, Pavir.6KG068100, Pavir.2NG447200, Pavir.6KG083400, Pavir.9NG442300, Pavir.1NG109800, Pavir.J560900, Pavir.7KG119500,
Pavir.7NG222000, Pavir.5KG467200, Pavir.1NG362500, Pavir.5KG520500, Pavir.9KG129500, Pavir.7NG033800, Pavir.8NG030300, Pavir.2NG170200, Pavir.1KG021300, Pavir.2NG566100, Pavir.3KG101100, Pavir.9NG295300, Pavir.2KG216900, Pavir.1KG553300, Pavir.6NG234200, Pavir.4NG316700, Pavir.6NG094700, Pavir.5KG684200, Pavir.1KG540300, Pavir.7KG350200, Pavir.6KG030500, Pavir.5NG480500, Pavir.7NG430200, Pavir.6NG086400, Pavir.6KG260500,
Pavir.J470300, Pavir.6KG220500, Pavir.J499600, Pavir.7NG229500, Pavir.2KG384900, Pavir.9KG644000, Pavir.2KG041800, Pavir.5KG691400, Pavir.5NG476500, Pavir.9NG846200, Pavir.7KG098500, Pavir.6NG268900, Pavir.3NG093200, Pavir.9NG286400, Pavir.9KG011400, Pavir.5KG508400, Pavir.7NG335300, Pavir.9NG213200, Pavir.1NG518300, Pavir.7KG053800, Pavir.6NG355500, Pavir.2NG361100, Pavir.J365500, Pavir.J440600, Pavir.2KG234600,
Pavir.1KG050400, Pavir.J680800, Pavir.4KG317600, Pavir.9KG440200, Pavir.3NG006800, Pavir.6NG215100, Pavir.9NG122300, Pavir.5NG393700, Pavir.J346900, Pavir.J106300, Pavir.1NG175200, Pavir.4KG104400, Pavir.4KG348400, Pavir.5NG045900, Pavir.5KG445300, Pavir.2NG160800, Pavir.4KG057700, Pavir.1KG323400, Pavir.9NG089000, Pavir.2NG489700, Pavir.9NG370500, Pavir.9KG484900, Pavir.6KG316700, Pavir.1NG145400, Pavir.J204200

Regulon: Pavir.9NG288100 targets
